Organism: Herpetotheres cachinnans. Proteins placed by automatic annotation (unreviewed entries).

Member: 3-hydroxyisobutyryl-CoA hydrolase (EC 3.1.2.4). Genes: Hibch (HERCAC_R03332, A0A7L0GG26)
  3-hydroxy-2-methylpropanoyl-CoA + H2O = 3-hydroxy-2-methylpropanoate + CoA + H(+) [RHEA:20888]

Pathway: L-valine degradation (amino-acid degradation) in Herpetotheres cachinnans.
